Organism: Flavivirga aquatica. Proteins placed by automatic annotation (unreviewed entries).

Sub-pathway: N(2)-acetyl-L-ornithine from L-glutamate
Step 2 of 4: acetylglutamate kinase (EC 2.7.2.8). Genes: argB (A8C32_15975, A0A1E5T998)
  N-acetyl-L-glutamate + ATP = N-acetyl-L-glutamyl 5-phosphate + ADP [RHEA:14629]
Step 3 of 4: N-acetyl-gamma-glutamyl-phosphate reductase (EC 1.2.1.38). Genes: argC (A8C32_15945, A0A1E5T9A4)
  N-acetyl-L-glutamate 5-semialdehyde + phosphate + NADP(+) = N-acetyl-L-glutamyl 5-phosphate + NADPH + H(+) [RHEA:21588]

Sub-pathway: carbamoyl phosphate from bicarbonate
Step 1 of 1: carbamoyl-phosphate synthase (glutamine-hydrolyzing) (EC 6.3.5.5). Genes: carA (A8C32_08795, A0A1E5SJF5)
  hydrogencarbonate + L-glutamine + 2 ATP + H2O = carbamoyl phosphate + L-glutamate + 2 ADP + phosphate + 2 H(+) [RHEA:18633]
  L-glutamine + H2O = L-glutamate + NH4(+) [RHEA:15889]

Sub-pathway: L-arginine from L-ornithine and carbamoyl phosphate
Step 3 of 3: argininosuccinate lyase (EC 4.3.2.1). Genes: A8C32_15985 (A0A1E5T9A7)
  2-(N(omega)-L-arginino)succinate = fumarate + L-arginine [RHEA:24020]

Not placed at a step:
Member: N-succinylornithine carbamoyltransferase (EC 2.1.3.11). Genes: argF' (A8C32_15970, A0A1E5T9A2)
  N(2)-succinyl-L-ornithine + carbamoyl phosphate = N(2)-succinyl-L-citrulline + phosphate + H(+) [RHEA:25884]
Other members. Genes: A8C32_15940 (A0A1E5T9A0)

Pathway: L-arginine biosynthesis (amino-acid biosynthesis) in Flavivirga aquatica.
